A KEGG organism pathway
Organism: Ahrensia marina (Prokaryotes > Bacteria > Alphaproteobacteria > Ahrensia)
Projected from a reference pathway through KEGG orthologs, so not all of it need apply to this organism.

## Reactions
  L-Methionine => S-Adenosyl-L-methionine. Orthophosphate + Diphosphate + S-Adenosyl-L-methionine <=> ATP + L-Methionine + H2O (R00177, EC 2.5.1.6). Catalysed by S-adenosylmethionine synthetase: metK (ABWH92_03820).
  cis-beta-D-Glucosyl-2-hydroxycinnamate => cis-2-Hydroxycinnamate. cis-beta-D-Glucosyl-2-hydroxycinnamate + H2O <=> cis-2-Hydroxycinnamate + D-Glucose (R04998, EC 3.2.1.21). Catalysed by beta-glucosidase: ABWH92_03135.
  3-Dehydroshikimate => 3,5-Dehydroshikimate. 3-Dehydroshikimate + NADP+ <=> 3,5-Dehydroshikimate + NADPH + H+ (R12885, EC 1.1.1.25). Catalysed by shikimate dehydrogenase: ABWH92_03980.

Name of this pathway: Biosynthesis of various plant secondary metabolites - Ahrensia marina
KEGG pathway amax00999
Class: Metabolism > Biosynthesis of other secondary metabolites
